Protein glycosylation in Nothoprocta ornata

Class: Protein modification. Proteins placed by automatic annotation (unreviewed entries).

Member: alpha-1,3-mannosyl-glycoprotein 2-beta-N-acetylglucosaminyltransferase (EC 2.4.1.101). Genes: Mgat1 (NOTORN_R14465, A0A7K7BIU5)
  N(4)-(alpha-D-Man-(1->3)-[alpha-D-Man-(1->3)-[alpha-D-Man-(1->6)]-alpha-D-Man-(1->6)]-beta-D-Man-(1->4)-beta-D-GlcNAc-(1->4)-beta-D-GlcNAc)-L-asparaginyl-[protein] (N-glucan mannose isomer 5A1,2) + UDP-N-acetyl-alpha-D-glucosamine = N(4)-{beta-D-GlcNAc-(1->2)-alpha-D-Man-(1->3)-[alpha-D-Man-(1->3)-[alpha-D-Man-(1->6)]-alpha-D-Man-(1->6)]-beta-D-Man-(1->4)-beta-D-GlcNAc-(1->4)-beta-D-GlcNAc}-L-asparaginyl-[protein] + UDP + H(+) [RHEA:11456]
Member: D-ribitol-5-phosphate cytidylyltransferase (EC 2.7.7.40). Genes: Ispd (NOTORN_R08458, A0A7K7B1N4)
  D-ribitol 5-phosphate + CTP + H(+) = CDP-L-ribitol + diphosphate [RHEA:12456]
  D-ribulose 5-phosphate + CTP + H(+) = CDP-D-ribulose + diphosphate [RHEA:53612]
  D-ribose 5-phosphate + CTP + H(+) = CDP-D-ribose + diphosphate [RHEA:53872]
Member: alpha-1,6-mannosyl-glycoprotein 2-beta-N-acetylglucosaminyltransferase (EC 2.4.1.143). Genes: Mgat2 (NOTORN_R14631, A0A7K7B421)
  an N(4)-{beta-D-GlcNAc-(1->2)-alpha-D-Man-(1->3)-[alpha-D-Man-(1->6)]-beta-D-Man-(1->4)-beta-D-GlcNAc-(1->4)-beta-D-GlcNAc}-L-asparaginyl-[protein] + UDP-N-acetyl-alpha-D-glucosamine = N(4)-{beta-D-GlcNAc-(1->2)-alpha-D-Man-(1->3)-[beta-D-GlcNAc-(1->2)-alpha-D-Man-(1->6)]-beta-D-Man-(1->4)-beta-D-GlcNAc-(1->4)-beta-D-GlcNAc}-L-asparaginyl-[protein] + UDP + H(+) [RHEA:12941]
Member: glycoprotein 6-alpha-L-fucosyltransferase (EC 2.4.1.68). Genes: Fut8 (NOTORN_R11547, A0A7K7B9Q4)
  N(4)-{beta-D-GlcNAc-(1->2)-alpha-D-Man-(1->3)-[beta-D-GlcNAc-(1->2)-alpha-D-Man-(1->6)]-beta-D-Man-(1->4)-beta-D-GlcNAc-(1->4)-beta-D-GlcNAc}-L-asparaginyl-[protein] + GDP-beta-L-fucose = an N(4)-{beta-D-GlcNAc-(1->2)-alpha-D-Man-(1->3)-[beta-D-GlcNAc-(1->2)-alpha-D-Man-(1->6)]-beta-D-Man-(1->4)-beta-D-GlcNAc-(1->4)-[alpha-L-Fuc-(1->6)]-beta-D-GlcNAc}-L-asparaginyl-[protein] + GDP + H(+) [RHEA:12985]
Member: dolichyldiphosphatase (EC 3.6.1.43). Genes: Dolpp1 (NOTORN_R07501, A0A7K7AL90)
  a di-trans,poly-cis-dolichyl diphosphate + H2O = a di-trans,poly-cis-dolichyl phosphate + phosphate + H(+) [RHEA:14385]
Member: xylosylprotein 4-beta-galactosyltransferase (EC 2.4.1.133). Genes: B4galt7 (NOTORN_R10509, A0A7K7AGW9)
  3-O-(beta-D-xylosyl)-L-seryl-[protein] + UDP-alpha-D-galactose = 3-O-(beta-D-galactosyl-(1->4)-beta-D-xylosyl)-L-seryl-[protein] + UDP + H(+) [RHEA:15297]
Member: N-acetylgalactosaminide beta-1,3-galactosyltransferase (EC 2.4.1.122). Genes: C1galt1 (NOTORN_R13532, A0A7K7ALD7)
  an N-acetyl-alpha-D-galactosaminyl derivative + UDP-alpha-D-galactose = a beta-D-galactosyl-(1->3)-N-acetyl-alpha-D-galactosaminyl derivative + UDP + H(+) [RHEA:15621]
Member: alpha-1,6-mannosyl-glycoprotein 6-beta-N-acetylglucosaminyltransferase (EC 2.4.1.155). Genes: Mgat5b (NOTORN_R04817, A0A7K7B440), Mgat5 (NOTORN_R08706, A0A7K7B6B6)
  N(4)-{beta-D-GlcNAc-(1->2)-[beta-D-GlcNAc-(1->4)]-alpha-D-Man-(1->3)-[beta-D-GlcNAc-(1->2)-alpha-D-Man-(1->6)]-beta-D-Man-(1->4)-beta-D-GlcNAc-(1->4)-beta-D-GlcNAc}-L-asparaginyl-[protein] + UDP-N-acetyl-alpha-D-glucosamine = N(4)-{beta-D-GlcNAc-(1->2)-[beta-D-GlcNAc-(1->4)]-alpha-D-Man-(1->3)-[beta-D-GlcNAc-(1->2)-[beta-D-GlcNAc-(1->6)]-alpha-D-Man-(1->6)]-beta-D-Man-(1->4)-beta-D-GlcNAc-(1->4)-beta-D-GlcNAc}-L-asparaginyl-[protein] + UDP + H(+) [RHEA:16921]
Member: N-acetyllactosamine synthase (EC 2.4.1.90). Genes: B4galt2 (NOTORN_R10659, A0A7K7AGH0), B4galt1 (NOTORN_R06837, A0A7K7AZY9), B4galt4 (NOTORN_R02700, A0A7K7B0L6)
  N-acetyl-D-glucosamine + UDP-alpha-D-galactose = beta-D-galactosyl-(1->4)-N-acetyl-D-glucosamine + UDP + H(+) [RHEA:17745]
Member: N-acetyllactosamine synthase (EC 2.4.1.90); neolactotriaosylceramide beta-1,4-galactosyltransferase (EC 2.4.1.275); beta-N-acetylglucosaminylglycopeptide beta-1,4-galactosyltransferase (EC 2.4.1.38). Genes: B4galt3_1 (NOTORN_R04620, A0A7K7BJ17)
  N-acetyl-D-glucosamine + UDP-alpha-D-galactose = beta-D-galactosyl-(1->4)-N-acetyl-D-glucosamine + UDP + H(+) [RHEA:17745]
  a beta-D-GlcNAc-(1->3)-beta-D-Gal-(1->4)-beta-D-Glc-(1<->1)-Cer(d18:1(4E)) + UDP-alpha-D-galactose = a neolactoside nLc4Cer(d18:1(4E)) + UDP + H(+) [RHEA:31499]
  an N-acetyl-beta-D-glucosaminyl derivative + UDP-alpha-D-galactose = a beta-D-galactosyl-(1->4)-N-acetyl-beta-D-glucosaminyl derivative + UDP + H(+) [RHEA:22932]
  a neolactoside IV(3)-beta-GlcNAc-nLc4Cer + UDP-alpha-D-galactose = a neolactoside nLc6Cer + UDP + H(+) [RHEA:62548]
  a beta-D-glucosylceramide + UDP-alpha-D-galactose = a beta-D-galactosyl-(1->4)-beta-D-glucosyl-(1<->1)-ceramide + UDP + H(+) [RHEA:62552]
Member: dolichyl-phosphate beta-D-mannosyltransferase (EC 2.4.1.83). Genes: Dpm1 (NOTORN_R01570, A0A7K7AHC1)
  a di-trans,poly-cis-dolichyl phosphate + GDP-alpha-D-mannose = a di-trans,poly-cis-dolichyl beta-D-mannosyl phosphate + GDP [RHEA:21184]
Member: dolichyl-diphosphooligosaccharide--protein glycotransferase (EC 2.4.99.18). Genes: Stt3b (NOTORN_R06766, A0A7K7AW17), Stt3a (NOTORN_R10292, A0A7K7BJ98)
  a di-trans,poly-cis-dolichyl diphosphooligosaccharide + L-asparaginyl-[protein] = N(4)-(oligosaccharide-(1->4)-N-acetyl-beta-D-glucosaminyl-(1->4)-N-acetyl-beta-D-glucosaminyl)-L-asparaginyl-[protein] + a di-trans,poly-cis-dolichyl diphosphate + H(+) [RHEA:22980]
Member: galactosylgalactosylxylosylprotein 3-beta-glucuronosyltransferase (EC 2.4.1.135). Genes: B3gat2 (NOTORN_R05426, A0A7K7ANZ1), B3gat1_0 (NOTORN_R12517, A0A7K7B0S7), B3gat1_1 (NOTORN_R02212, A0A7K7B2N8)
  3-O-(beta-D-galactosyl-(1->3)-beta-D-galactosyl-(1->4)-beta-D-xylosyl)-L-seryl-[protein] + UDP-alpha-D-glucuronate = 3-O-(beta-D-GlcA-(1->3)-beta-D-Gal-(1->3)-beta-D-Gal-(1->4)-beta-D-Xyl)-L-seryl-[protein] + UDP + H(+) [RHEA:24168]
Member: GDP-Man:Man1GlcNAc2-PP-dolichol alpha-1,3-mannosyltransferase (EC 2.4.1.132); GDP-Man:Man2GlcNAc2-PP-dolichol alpha-1,6-mannosyltransferase (EC 2.4.1.257). Genes: Alg2 (NOTORN_R14844, A0A7K7BE34)
  a beta-D-Man-(1->4)-beta-D-GlcNAc-(1->4)-alpha-D-GlcNAc-diphospho-di-trans,poly-cis-dolichol + GDP-alpha-D-mannose = an alpha-D-Man-(1->3)-beta-D-Man-(1->4)-beta-D-GlcNAc-(1->4)-alpha-D-GlcNAc-diphospho-di-trans,poly-cis-dolichol + GDP + H(+) [RHEA:29515]
  an alpha-D-Man-(1->3)-beta-D-Man-(1->4)-beta-D-GlcNAc-(1->4)-alpha-D-GlcNAc-diphospho-di-trans,poly-cis-dolichol + GDP-alpha-D-mannose = an alpha-D-Man-(1->3)-[alpha-D-Man-(1->6)]-beta-D-Man-(1->4)-beta-D-GlcNAc-(1->4)-alpha-D-GlcNAc-diphospho-di-trans,poly-cis-dolichol + GDP + H(+) [RHEA:29519]
Member: GDP-Man:Man3GlcNAc2-PP-dolichol alpha-1,2-mannosyltransferase (EC 2.4.1.131). Genes: Alg11 (NOTORN_R04254, A0A7K7B082)
  an alpha-D-Man-(1->3)-[alpha-D-Man-(1->6)]-beta-D-Man-(1->4)-beta-D-GlcNAc-(1->4)-alpha-D-GlcNAc-diphospho-di-trans,poly-cis-dolichol + 2 GDP-alpha-D-mannose = an alpha-D-Man-(1->2)-alpha-D-Man-(1->2)-alpha-D-Man-(1->3)-[alpha-D-Man-(1->6)]-beta-D-Man-(1->4)-beta-D-GlcNAc-(1->4)-alpha-D-GlcNAc-diphospho-di-trans,poly-cis-dolichol + 2 GDP + 2 H(+) [RHEA:29523]
Member: dolichyl-P-Man:Man5GlcNAc2-PP-dolichol alpha-1,3-mannosyltransferase (EC 2.4.1.258). Genes: Alg3 (NOTORN_R02133, A0A7K7AZ32)
  an alpha-D-Man-(1->2)-alpha-D-Man-(1->2)-alpha-D-Man-(1->3)-[alpha-D-Man-(1->6)]-beta-D-Man-(1->4)-beta-D-GlcNAc-(1->4)-alpha-D-GlcNAc-diphospho-di-trans,poly-cis-dolichol + a di-trans,poly-cis-dolichyl beta-D-mannosyl phosphate = an alpha-D-Man-(1->2)-alpha-D-Man-(1->2)-alpha-D-Man-(1->3)-[alpha-D-Man-(1->3)-alpha-D-Man-(1->6)]-beta-D-Man-(1->4)-beta-D-GlcNAc-(1->4)-alpha-D-GlcNAc-diphospho-di-trans,poly-cis-dolichol + a di-trans,poly-cis-dolichyl phosphate + H(+) [RHEA:29527]
Member: dolichyl-P-Man:Man7GlcNAc2-PP-dolichol alpha-1,6-mannosyltransferase (EC 2.4.1.260). Genes: Alg12 (NOTORN_R11989, A0A7K7AST7)
  an alpha-D-Man-(1->2)-alpha-D-Man-(1->2)-alpha-D-Man-(1->3)-[alpha-D-Man-(1->2)-alpha-D-Man-(1->3)-alpha-D-Man-(1->6)]-beta-D-Man-(1->4)-beta-D-GlcNAc-(1->4)-alpha-D-GlcNAc-diphospho-di-trans,poly-cis-dolichol + a di-trans,poly-cis-dolichyl beta-D-mannosyl phosphate = an alpha-D-Man-(1->2)-alpha-D-Man-(1->2)-alpha-D-Man-(1->3)-[alpha-D-Man-(1->2)-alpha-D-Man-(1->3)-[alpha-D-Man-(1->6)]-alpha-D-Man-(1->6)]-beta-D-Man-(1->4)-beta-D-GlcNAc-(1->4)-alpha-D-GlcNAc-diphospho-di-trans,poly-cis-dolichol + a di-trans,poly-cis-dolichyl phosphate + H(+) [RHEA:29535]
Member: glucosylceramide beta-1,4-galactosyltransferase (EC 2.4.1.274). Genes: B4galt5 (NOTORN_R01569, A0A7K7AHR3), B4galt6 (NOTORN_R08615, A0A7K7B589)
  a beta-D-glucosyl-(1<->1')-N-acylsphing-4-enine + UDP-alpha-D-galactose = a beta-D-Gal-(1->4)-beta-D-Glc-(1<->1)-Cer(d18:1(4E)) + UDP + H(+) [RHEA:31495]
Member: protein O-mannose beta-1,4-N-acetylglucosaminyltransferase (EC 2.4.1.312). Genes: Pomgnt2 (NOTORN_R06754, A0A7K7AWP0)
  3-O-(alpha-D-mannosyl)-L-threonyl-[protein] + UDP-N-acetyl-alpha-D-glucosamine = 3-O-(N-acetyl-beta-D-glucosaminyl-(1->4)-alpha-D-mannosyl)-L-threonyl-[protein] + UDP + H(+) [RHEA:37663]
Member: polypeptide N-acetylgalactosaminyltransferase (EC 2.4.1.41). Genes: Galnt10 (NOTORN_R10481, A0A7K7AI72), Galntl6 (NOTORN_R05122, A0A7K7AKH4), Galnt3 (NOTORN_R11869, A0A7K7APY5), Galnt16 (NOTORN_R03546, A0A7K7ASW3), Galnt2 (NOTORN_R02587, A0A7K7AZ99), Galnt14 (NOTORN_R12790, A0A7K7BBT2), Galnt7 (NOTORN_R04627, A0A7K7BH50), Galnt6 (NOTORN_R12726, A0A7K7BIB0)
  L-threonyl-[protein] + UDP-N-acetyl-alpha-D-galactosamine = a 3-O-[N-acetyl-alpha-D-galactosaminyl]-L-threonyl-[protein] + UDP + H(+) [RHEA:52424]
  L-seryl-[protein] + UDP-N-acetyl-alpha-D-galactosamine = a 3-O-[N-acetyl-alpha-D-galactosaminyl]-L-seryl-[protein] + UDP + H(+) [RHEA:23956]
Member: ditrans,polycis-polyprenyl diphosphate synthase [(2E,6E)-farnesyl diphosphate specific] (EC 2.5.1.87). Genes: Nus1 (NOTORN_R01403, A0A7K7BBP1)
  n isopentenyl diphosphate + (2E,6E)-farnesyl diphosphate = a di-trans,poly-cis-polyprenyl diphosphate + n diphosphate [RHEA:53008]
Member: dolichyl-phosphate-mannose--protein mannosyltransferase (EC 2.4.1.109). Genes: Pomt1 (NOTORN_R07547, A0A7K7ALC8)
  a di-trans,poly-cis-dolichyl beta-D-mannosyl phosphate + L-threonyl-[protein] = 3-O-(alpha-D-mannosyl)-L-threonyl-[protein] + a di-trans,poly-cis-dolichyl phosphate + H(+) [RHEA:53396]
  a di-trans,poly-cis-dolichyl beta-D-mannosyl phosphate + L-seryl-[protein] = 3-O-(alpha-D-mannosyl)-L-seryl-[protein] + a di-trans,poly-cis-dolichyl phosphate + H(+) [RHEA:17377]
Member. Genes: Pomgnt1 (NOTORN_R10360, A0A7K7AFH7)
  3-O-(alpha-D-mannosyl)-L-threonyl-[protein] + UDP-N-acetyl-alpha-D-glucosamine = 3-O-(N-acetyl-beta-D-glucosaminyl-(1->2)-alpha-D-mannosyl)-L-threonyl-[protein] + UDP + H(+) [RHEA:54128]
Member. Genes: Fut7 (NOTORN_R08230, A0A7K7B7G6)
  an N-acetyl-alpha-neuraminyl-(2->3)-beta-D-galactosyl-(1->4)-N-acetyl-beta-D-glucosaminyl derivative + GDP-beta-L-fucose = an alpha-Neu5Ac-(2->3)-beta-D-Gal-(1->4)-[alpha-L-Fuc-(1->3)]-beta-D-GlcNAc derivative + GDP + H(+) [RHEA:56076]
Member: 4-galactosyl-N-acetylglucosaminide 3-alpha-L-fucosyltransferase (EC 2.4.1.152); 3-galactosyl-N-acetylglucosaminide 4-alpha-L-fucosyltransferase (EC 2.4.1.65). Genes: Fut3 (NOTORN_R12619, A0A7K7BF93)
  an N-acetyl-alpha-neuraminyl-(2->3)-beta-D-galactosyl-(1->4)-N-acetyl-beta-D-glucosaminyl derivative + GDP-beta-L-fucose = an alpha-Neu5Ac-(2->3)-beta-D-Gal-(1->4)-[alpha-L-Fuc-(1->3)]-beta-D-GlcNAc derivative + GDP + H(+) [RHEA:56076]
  a beta-D-galactosyl-(1->4)-N-acetyl-beta-D-glucosaminyl derivative + GDP-beta-L-fucose = a beta-D-galactosyl-(1->4)-[alpha-L-fucosyl-(1->3)]-N-acetyl-beta-D-glucosaminyl derivative + GDP + H(+) [RHEA:14257]
  an alpha-Neu5Ac-(2->3)-beta-D-Gal-(1->4)-beta-D-GlcNAc-(1->3)-beta-D-Gal-(1->4)-[alpha-L-Fuc-(1->3)]-beta-D-GlcNAc derivative + GDP-beta-L-fucose = an alpha-Neu5Ac-(2->3)-beta-D-Gal-(1->4)-[alpha-L-Fuc-(1->3)]-beta-D-GlcNAc-(1->3)-beta-D-Gal-(1->4)-[alpha-L-Fuc-(1->3)]-beta-D-GlcNAc derivative + GDP + H(+) [RHEA:52864]
  beta-D-galactosyl-(1->4)-N-acetyl-D-glucosamine + GDP-beta-L-fucose = beta-D-galactosyl-(1->4)-[alpha-L-fucosyl-(1->3)]-N-acetyl-D-glucosamine + GDP + H(+) [RHEA:62824]
  a beta-D-galactosyl-(1->3)-N-acetyl-beta-D-glucosaminyl derivative + GDP-beta-L-fucose = a beta-D-galactosyl-(1->3)-[alpha-L-fucosyl-(1->4)]-N-acetyl-beta-D-glucosaminyl derivative + GDP + H(+) [RHEA:23628]
  an alpha-Neu5Ac-(2->3)-beta-D-Gal-(1->3)-D-GlcNAc derivative + GDP-beta-L-fucose = an alpha-Neu5Ac-(2->3)-beta-D-Gal-(1->3)-[alpha-L-Fuc-(1->4)]-beta-D-GlcNAc derivative + GDP + H(+) [RHEA:62904]
Member: 4-galactosyl-N-acetylglucosaminide 3-alpha-L-fucosyltransferase (EC 2.4.1.152). Genes: Fut9 (NOTORN_R14424, A0A7K7B278)
  an N-acetyl-alpha-neuraminyl-(2->3)-beta-D-galactosyl-(1->4)-N-acetyl-beta-D-glucosaminyl derivative + GDP-beta-L-fucose = an alpha-Neu5Ac-(2->3)-beta-D-Gal-(1->4)-[alpha-L-Fuc-(1->3)]-beta-D-GlcNAc derivative + GDP + H(+) [RHEA:56076]
  a beta-D-galactosyl-(1->4)-N-acetyl-beta-D-glucosaminyl derivative + GDP-beta-L-fucose = a beta-D-galactosyl-(1->4)-[alpha-L-fucosyl-(1->3)]-N-acetyl-beta-D-glucosaminyl derivative + GDP + H(+) [RHEA:14257]
  an alpha-Neu5Ac-(2->3)-beta-D-Gal-(1->4)-beta-D-GlcNAc-(1->3)-beta-D-Gal-(1->4)-beta-D-GlcNAc derivative + GDP-beta-L-fucose = an alpha-Neu5Ac-(2->3)-beta-D-Gal-(1->4)-beta-D-GlcNAc-(1->3)-beta-D-Gal-(1->4)-[alpha-L-Fuc-(1->3)]-beta-D-GlcNAc derivative + GDP + H(+) [RHEA:68044]
  a neolactoside nLc4Cer + GDP-beta-L-fucose = a neolactoside III(3)-alpha-Fuc-nLc4Cer + GDP + H(+) [RHEA:48376]
  an alpha-L-Fuc-(1->2)-beta-D-Gal-(1->4)-beta-D-GlcNAc derivative + GDP-beta-L-fucose = an alpha-L-Fuc-(1->2)-beta-D-Gal-(1->4)-[alpha-L-Fuc-(1->3)]-beta-D-GlcNAc derivative + GDP + H(+) [RHEA:77191]
  beta-D-Gal-(1->4)-beta-D-GlcNAc-(1->3)-beta-D-Gal-(1->4)-D-Glc + GDP-beta-L-fucose = beta-D-Gal-(1->4)-[alpha-L-Fuc-(1->3)]-beta-D-GlcNAc-(1->3)-beta-D-Gal-(1->4)-D-Glc + GDP + H(+) [RHEA:77187]
  alpha-D-galactosyl-(1->3)-beta-D-galactosyl-(1->4)-N-acetyl-beta-D-glucosaminyl-(1->3)-beta-D-galactosyl-(1->4)-beta-D-glucosyl-(1<->1')-ceramide + GDP-beta-L-fucose = a neolactoside IV(3)-alpha-Gal,III(3)-alpha-Fuc-nLc4Cer + GDP + H(+) [RHEA:48380]
  alpha-N-glycoloylneuraminosyl-(2->3)-beta-D-galactosyl-(1->4)-N-acetyl-beta-D-glucosaminyl-(1->3)-beta-D-galactosyl-(1->4)-N-acetyl-beta-D-glucosaminyl-(1->3)-beta-D-galactosyl-(1->4)-beta-D-glucosyl-(1<->1')-ceramide + GDP-beta-L-fucose = alpha-N-glycoloylneuraminosyl-(2->3)-beta-D-galactosyl-(1->4)-N-acetyl-beta-D-glucosaminyl-(1->3)-beta-D-galactosyl-(1->4)-[alpha-L-fucosyl-(1->3)]-N-acetyl-beta-D-glucosaminyl-(1->3)-beta-D-galactosyl-(1->4)-beta-D-glucosyl-(1<->1')-ceramide + GDP + H(+) [RHEA:48388]
Member. Genes: Uggt1 (NOTORN_R09522, A0A7K7B5L5)
  N(4)-(alpha-D-Man-(1->2)-alpha-D-Man-(1->2)-alpha-D-Man-(1->3)-[alpha-D-Man-(1->2)-alpha-D-Man-(1->3)-[alpha-D-Man-(1->2)-alpha-D-Man-(1->6)]-alpha-D-Man-(1->6)]-beta-D-Man-(1->4)-beta-D-GlcNAc-(1->4)-beta-D-GlcNAc)-L-asparaginyl-[protein] (N-glucan mannose isomer 9A1,2,3B1,2,3) + UDP-alpha-D-glucose = N(4)-(alpha-D-Glc-(1->3)-alpha-D-Man-(1->2)-alpha-D-Man-(1->2)-alpha-D-Man-(1->3)-[alpha-D-Man-(1->2)-alpha-D-Man-(1->3)-[alpha-D-Man-(1->2)-alpha-D-Man-(1->6)]-alpha-D-Man-(1->6)]-beta-D-Man-(1->4)-beta-D-GlcNAc-(1->4)-beta-D-GlcNAc)-L-asparaginyl-[protein] + UDP + H(+) [RHEA:61304]
Member: peptide-O-fucosyltransferase (EC 2.4.1.221). Genes: Fut11 (NOTORN_R06446, A0A7K7AJK1), Fut10 (NOTORN_R06842, A0A7K7B123)
  L-seryl-[protein] + GDP-beta-L-fucose = 3-O-(alpha-L-fucosyl)-L-seryl-[protein] + GDP + H(+) [RHEA:63644]
  L-threonyl-[protein] + GDP-beta-L-fucose = 3-O-(alpha-L-fucosyl)-L-threonyl-[protein] + GDP + H(+) [RHEA:70491]
Member: peptide-O-fucosyltransferase (EC 2.4.1.221). Genes: Pofut1 (NOTORN_R01556, A0A7K7AHD4)
  L-threonyl-[protein] + GDP-beta-L-fucose = 3-O-(alpha-L-fucosyl)-L-threonyl-[protein] + GDP + H(+) [RHEA:70491]
  L-seryl-[protein] + GDP-beta-L-fucose = 3-O-(alpha-L-fucosyl)-L-seryl-[protein] + GDP + H(+) [RHEA:63644]
Other members. Genes: Rpn2 (NOTORN_R01533, A0A7K7AG79), Dpm2 (NOTORN_R07526, A0A7K7AKS3), Galnt9 (NOTORN_R08933, A0A7K7AM58), Ogt (NOTORN_R13168, A0A7K7AMW9), Galnt5 (NOTORN_R06817, A0A7K7ARS2), Galnt13 (NOTORN_R06795, A0A7K7ARV9), Galnt15 (NOTORN_R11152, A0A7K7AS21), Pomt2 (NOTORN_R08012, A0A7K7ATB3), Tusc3 (NOTORN_R08156, A0A7K7ATF5), Galnt4 (NOTORN_R15237, A0A7K7AVL5), Galnt18 (NOTORN_R12157, A0A7K7AVQ4), Ddost (NOTORN_R13242, A0A7K7AWN8), Tmtc2 (NOTORN_R01220, A0A7K7AXC4), Alg8 (NOTORN_R02103, A0A7K7AXS1), Ext1c (NOTORN_R06323, A0A7K7AY90), Ostc (NOTORN_R13750, A0A7K7AYQ3), Tmtc1 (NOTORN_R11769, A0A7K7B0I8), B4galt3_0 (NOTORN_R12516, A0A7K7B0N9), Rpn1 (NOTORN_R02288, A0A7K7B6R7), Magt1 (NOTORN_R01255, A0A7K7B8K8), Galnt1 (NOTORN_R10271, A0A7K7B9I1), Galnt17 (NOTORN_R11511, A0A7K7BBV3), Ext1 (NOTORN_R03021, A0A7K7BBY0), Tmtc4 (NOTORN_R03062, A0A7K7BBZ9), Alg9 (NOTORN_R04400, A0A7K7BD90), Galnt8 (NOTORN_R10104, A0A7K7BDM8), Dpm3 (NOTORN_R14612, A0A7K7BFZ5), Dad1 (NOTORN_R03103, A0A7K7BJE7)
